Organism: Homo sapiens
Evidence: text mining, prediction, high-throughput screens or automatic expansion of pathway diagrams; not curated as such by hand

Text-mined or predicted regulation:
1. NFKBIB (NF-kappa-B inhibitor beta) induces transcription of [this gene product] [ExTRI; PMID 15609310, 24383830]
2. NR3C1 (Glucocorticoid receptor) represses transcription of [this gene product] [GEREDB; PMID 8977128]
3. PPARA (Peroxisome proliferator-activated receptor alpha) induces transcription of [this gene product] [GEREDB; PMID 19039651]
4. SNAI1 (Zinc finger protein SNAI1) induces transcription of [this gene product] [IntAct, DoRothEA confidence D; PMID 25314079]
5. TEAD1 (Transcriptional enhancer factor TEF-1) induces transcription of [this gene product] [GEREDB; PMID 17442931]
6. Transcription factors without a cited paper, each regulates transcription of [this gene product]: ATF1, FOSB [RegNetwork, TRED, DoRothEA confidence D]; CTCF [ENCODE-distal]; E2F1 [PAZAR, DoRothEA confidence D]; GATA2 [HOCOMOCO, PAZAR, DoRothEA confidence C]

Target: CCL5
Identifier: P13501
Protein name: C-C motif chemokine 5